MapMan bin: Cell wall organisation > Casparian strip formation > regulatory protein (MYB36)
Species: Capsicum annuum
Database: MapMan bin assignment (PLAZA 5.0)
Identifier: 21.10.1
Parent bin: Cell wall organisation > Casparian strip formation

Genes assigned to this bin (1):
- CAN.G584.17
